# Homologous recombination - Aerococcus urinae
KEGG pathway aun03440
Organism: Aerococcus urinae (Prokaryotes > Bacteria > Bacilli > Aerococcus)
The steps and any description are KEGG's general ones. This genome's genes are matched to them by orthology.
Only part of this genome's gene assignments is listed here.
Class: Genetic Information Processing > Replication and repair

[Genes]
AWM73_02065: polyribonucleotide nucleotidyltransferase [K00962; EC 2.7.7.8]
AWM73_08940: replicative DNA helicase [K02314; EC 5.6.2.3]
AWM73_03840: hypothetical protein [K02316; EC 2.7.7.101]
AWM73_02500: DNA polymerase I [K02335; EC 2.7.7.7]
AWM73_03145: hypothetical protein [K02337; EC 2.7.7.7]
AWM73_08825: DNA polymerase III subunit beta [K02338; EC 2.7.7.7]
AWM73_02040: hypothetical protein [K02340; EC 2.7.7.7]
AWM73_07320: hypothetical protein [K02341; EC 2.7.7.7]
AWM73_05285: hypothetical protein [K02342; EC 2.7.7.7]
AWM73_07340: DNA polymerase III subunit gamma/tau [K02343; EC 2.7.7.7]
AWM73_07695: single-stranded DNA-binding protein [K03111]
AWM73_07780: exonuclease sbcCD subunit D [K03547]
AWM73_03135: ATP-dependent DNA helicase RuvB [K03551; EC 5.6.2.4]
AWM73_04935: recombinase RecD [K03581; EC 3.1.11.5]
AWM73_03230: hypothetical protein [K03654; EC 5.6.2.4]
AWM73_04230: ATP-dependent DNA helicase RecQ [K03654; EC 5.6.2.4]
AWM73_00520: ATP-dependent DNA helicase RecG [K03655; EC 5.6.2.4]
AWM73_02170: ATP-dependent DNA helicase RecG [K03655; EC 5.6.2.4]
AWM73_00280: ATP-dependent DNA helicase PcrA [K03657; EC 5.6.2.4]
polC (AWM73_04160): DNA polymerase III subunit alpha [K03763; EC 2.7.7.7]
AWM73_02110: primosomal protein N' [K04066; EC 5.6.2.4]
AWM73_02525: primosomal protein DnaI [K11144]
AWM73_04010: hypothetical protein [K16898; EC 5.6.2.4, 3.1.-.-]
AWM73_04005: hypothetical protein [K16899; EC 5.6.2.4, 3.1.-.-]
